Novobiocin biosynthesis - Terrihabitans soli
KEGG pathway tso00401
Organism: Terrihabitans soli (Prokaryotes > Bacteria > Alphaproteobacteria > Terrihabitans)
The steps and any description are KEGG's general ones. This genome's genes are matched to them by orthology.
Class: Metabolism > Biosynthesis of other secondary metabolites

Reactions
L-Tyrosine <=> 3-(4-Hydroxyphenyl)pyruvate. L-Tyrosine + 2-Oxoglutarate <=> 3-(4-Hydroxyphenyl)pyruvate + L-Glutamate (R00734, EC 2.6.1.1, 2.6.1.9). Catalysed by aspartate aminotransferase: aatA3 (IZ6_21810); histidinol-phosphate aminotransferase: hisC2 (IZ6_02820).
Prephenate => 3-(4-Hydroxyphenyl)pyruvate. Prephenate + NAD+ <=> 3-(4-Hydroxyphenyl)pyruvate + CO2 + NADH + H+ (R01728, EC 1.3.1.12). Catalysed by cyclohexadieny/prephenate dehydrogenase: tyrC (IZ6_02830).
